One subsystem of 38290.32 (emmamglass/ProbioticsAndWomensHealth), a genome-scale metabolic model of Corynebacterium macginleyi: 3 reactions and 3 genes.
The model file names no subsystems; reactions are grouped by the subsystem or pathway that their identifiers have in BiGG, VMH, KEGG or MetaCyc, so a group may be only a fragment of its pathway.
The model names genes by KEGG entries, such as bacc:BRDCF_p905. These are probably homologs, not this organism's own genes.

reaction | equation | compartment | EC | gene rule | PMID
Udp-2,3-Bis(3-Hydroxytetradecanoyl)Glucosamine:2,3-Bis-(3-Hydroxytetradecanoyl)-Alpha-D-Glucosaminyl-1-Phosphate 2,3-Bis(3-Hydroxytetradecanoyl)-Glucosaminyltransferase | UDP-2,3-bis(3-hydroxytetradecanoyl)glucosamine + Lipid X ⇌ Lipid A disaccharide + UDP | cytosol | 2.4.1.182 | bacc:BRDCF_p905 | -
Lipid-A 4'-Kinase | ATP + Lipid A disaccharide ⇌ Lipid IV(A) + ADP + H+ | cytosol | 2.7.1.130 | nst:Nstercoris_02039 | -
LAUROYLACYLTRAN-RXN | kdo2-lipid iva + Dodecanoyl-ACP ⇌ Lauroyl-KDO2-lipid IV(A) + ACP | cytosol | 2.3.1.-, 2.3.1.241 | hpk:Hprae_0257 | -

Subsystem: Lipopolysaccharide biosynthesis